A KEGG organism pathway
Organism: Gloeothece verrucosa (Prokaryotes > Bacteria > Cyanobacteriota > Gloeothece)
The steps and any description are KEGG's general ones. This genome's genes are matched to them by orthology.

Reaction sequence 1
Step 1: L-Serine <=> O-Acetyl-L-serine. L-Serine + Acetyl-CoA <=> O-Acetyl-L-serine + CoA (R00586, EC 2.3.1.30). Catalysed by serine O-acetyltransferase: Cyan7822_3670, Cyan7822_5211, Cyan7822_5066, Cyan7822_1693, Cyan7822_3995, Cyan7822_1585.
Step 2: O-Acetyl-L-serine + Hydrogen sulfide => L-Cysteine. O-Acetyl-L-serine + Hydrogen sulfide <=> L-Cysteine + Acetate (R00897, EC 2.5.1.47). Catalysed by cysteine synthase: Cyan7822_5337, Cyan7822_4177.

Reaction sequence 2 (genes listed for only part of it)
Step 1: L-Methionine => S-Adenosyl-L-methionine. Orthophosphate + Diphosphate + S-Adenosyl-L-methionine <=> ATP + L-Methionine + H2O (R00177, EC 2.5.1.6). Catalysed by S-adenosylmethionine synthetase: Cyan7822_1269.
Step 2: S-Adenosyl-L-methionine => S-Adenosylmethioninamine. S-Adenosyl-L-methionine + H+ <=> S-Adenosylmethioninamine + CO2 (R00178, EC 4.1.1.50). Catalysed by S-adenosylmethionine decarboxylase: Cyan7822_0121.
Step 3: S-Adenosylmethioninamine => 5'-Methylthioadenosine. S-Adenosylmethioninamine + Putrescine <=> 5'-Methylthioadenosine + Spermidine (R01920, EC 2.5.1.16). Catalysed by spermidine synthase: Cyan7822_4834.
Step 4: 5'-Methylthioadenosine => 5-Methylthio-D-ribose. Reaction R01401. No gene is listed for this step.
Step 5: 5-Methylthio-D-ribose => S-Methyl-5-thio-D-ribose 1-phosphate. Reaction R04143. No gene is listed for this step.
- Alternative to steps 4-5: 5'-Methylthioadenosine => S-Methyl-5-thio-D-ribose 1-phosphate. 5'-Methylthioadenosine + Orthophosphate <=> Adenine + S-Methyl-5-thio-D-ribose 1-phosphate (R01402, EC 2.4.2.28). Catalysed by 5'-methylthioadenosine phosphorylase: Cyan7822_4881; purine-nucleoside/S-methyl-5'-thioadenosine phosphorylase / adenosine deaminase: Cyan7822_4761.
Step 6: S-Methyl-5-thio-D-ribose 1-phosphate <=> S-Methyl-5-thio-D-ribulose 1-phosphate (R04420, EC 5.3.1.23). Catalysed by methylthioribose-1-phosphate isomerase: Cyan7822_4142.
Step 7: S-Methyl-5-thio-D-ribulose 1-phosphate => 2,3-Diketo-5-methylthiopentyl-1-phosphate. S-Methyl-5-thio-D-ribulose 1-phosphate <=> 2,3-Diketo-5-methylthiopentyl-1-phosphate + H2O (R07392, EC 4.2.1.109). Catalysed by methylthioribulose-1-phosphate dehydratase: Cyan7822_3766.
Step 8: 2,3-Diketo-5-methylthiopentyl-1-phosphate <=> 2-Hydroxy-3-keto-5-methylthiopentenyl-1-phosphate (R07393, EC 5.3.2.5). Catalysed by 2,3-diketo-5-methylthiopentyl-1-phosphate enolase: Cyan7822_0549.
Step 9: 2-Hydroxy-3-keto-5-methylthiopentenyl-1-phosphate => 1,2-Dihydroxy-5-(methylthio)pent-1-en-3-one. 2-Hydroxy-3-keto-5-methylthiopentenyl-1-phosphate + H2O <=> 1,2-Dihydroxy-5-(methylthio)pent-1-en-3-one + Orthophosphate (R07394, EC 3.1.3.87). Catalysed by 2-hydroxy-3-keto-5-methylthiopentenyl-1-phosphate phosphatase: Cyan7822_3767.
Step 10: 1,2-Dihydroxy-5-(methylthio)pent-1-en-3-one => 4-Methylthio-2-oxobutanoic acid. 1,2-Dihydroxy-5-(methylthio)pent-1-en-3-one + Oxygen <=> 4-Methylthio-2-oxobutanoic acid + Formate (R07364, EC 1.13.11.54). Catalysed by 1,2-dihydroxy-3-keto-5-methylthiopentene dioxygenase: Cyan7822_1594.
Step 11: 4-Methylthio-2-oxobutanoic acid => L-Methionine. Reaction R07396 or R12507. No gene is listed for this step.

Reaction sequence 3 (genes listed for only part of it)
Step 1: L-Aspartate => 4-Phospho-L-aspartate. ATP + L-Aspartate <=> ADP + 4-Phospho-L-aspartate (R00480, EC 2.7.2.4). Catalysed by aspartate kinase: Cyan7822_2287.
Step 2: 4-Phospho-L-aspartate => L-Aspartate 4-semialdehyde. L-Aspartate 4-semialdehyde + Orthophosphate + NADP+ <=> 4-Phospho-L-aspartate + NADPH + H+ (R02291, EC 1.2.1.11). Catalysed by aspartate-semialdehyde dehydrogenase: Cyan7822_1774.
Step 3: L-Aspartate 4-semialdehyde <=> L-Homoserine. L-Homoserine + NAD+ <=> L-Aspartate 4-semialdehyde + NADH + H+ (R01773, EC 1.1.1.3). Catalysed by homoserine dehydrogenase: Cyan7822_1985. Alternatively: L-Homoserine + NADP+ <=> L-Aspartate 4-semialdehyde + NADPH + H+ (R01775, EC 1.1.1.3). Catalysed by homoserine dehydrogenase: Cyan7822_1985.
Step 4: L-Homoserine <=> O-Succinyl-L-homoserine. Reaction R01777. No gene is listed for this step.
Step 5: O-Succinyl-L-homoserine => L-Cystathionine. Reaction R03260. No gene is listed for this step.
Step 6: From the product of step 3: L-Homoserine => O-Phospho-L-homoserine. ATP + L-Homoserine <=> ADP + O-Phospho-L-homoserine (R01771, EC 2.7.1.39). Catalysed by homoserine kinase: Cyan7822_1371.
Step 7: O-Phospho-L-homoserine => L-Cystathionine. Reaction R13363. No gene is listed for this step.
Step 8: L-Cystathionine => L-Homocysteine. Reaction R01286. No gene is listed for this step.
Step 9: L-Homocysteine => L-Methionine. 5-Methyltetrahydrofolate + L-Homocysteine <=> Tetrahydrofolate + L-Methionine (R00946, EC 2.1.1.13). Catalysed by 5-methyltetrahydrofolate--homocysteine methyltransferase: Cyan7822_0786.

Reaction sequence 4 (genes listed for only part of it)
Step 1: L-Methionine => S-Adenosyl-L-methionine. Reaction R00177 (Cyan7822_1269), as in step 1 of reaction sequence 2.
Step 2: S-Adenosyl-L-methionine => S-Adenosyl-L-homocysteine. S-Adenosyl-L-methionine + DNA cytosine <=> S-Adenosyl-L-homocysteine + 5-Methylcytosine in DNA (R04858, EC 2.1.1.37). Catalysed by DNA (cytosine-5)-methyltransferase 1: Cyan7822_2344, Cyan7822_3972, Cyan7822_5525, Cyan7822_2175.
Step 3: S-Adenosyl-L-homocysteine => L-Homocysteine. S-Adenosyl-L-homocysteine + H2O <=> Adenosine + L-Homocysteine (R00192, EC 3.13.2.1). Catalysed by adenosylhomocysteinase: Cyan7822_3312.
Step 4: L-Serine + L-Homocysteine => L-Cystathionine. Reaction R01290. No gene is listed for this step.

Further reactions
- 1,2-Dihydroxy-5-(methylthio)pent-1-en-3-one => 3-(Methylthio)propanoate. 1,2-Dihydroxy-5-(methylthio)pent-1-en-3-one + Oxygen <=> 3-(Methylthio)propanoate + Formate + CO (R07363, EC 1.13.11.53). Catalysed by 1,2-dihydroxy-3-keto-5-methylthiopentene dioxygenase: Cyan7822_1594.
- L-Aspartate 4-semialdehyde => L-Homocysteine. Hydrogen sulfide + L-Aspartate 4-semialdehyde + 2 Reduced ferredoxin + 2 H+ <=> L-Homocysteine + H2O + 2 Oxidized ferredoxin (R12505, EC 2.8.1.16). Catalysed by L-aspartate semialdehyde sulfurtransferase: Cyan7822_1085; L-aspartate semialdehyde sulfurtransferase ferredoxin: Cyan7822_1154.
- 2-Oxobutanoate <=> (S)-2-Aminobutanoate. (S)-2-Aminobutanoate + 2-Oxoglutarate <=> 2-Oxobutanoate + L-Glutamate (R10991, EC 2.6.1.42). Catalysed by branched-chain amino acid aminotransferase: Cyan7822_1191.
- gamma-L-Glutamyl-L-2-aminobutyrate => Ophthalmate. ATP + gamma-L-Glutamyl-L-2-aminobutyrate + Glycine <=> ADP + Orthophosphate + Ophthalmate (R10994, EC 6.3.2.3). Catalysed by glutathione synthase: Cyan7822_3018.
- 3-Sulfino-L-alanine => 3-Sulfinylpyruvate. 3-Sulfino-L-alanine + 2-Oxoglutarate <=> 3-Sulfinylpyruvate + L-Glutamate (R02619, EC 2.6.1.1). Catalysed by aspartate aminotransferase: Cyan7822_0269.
- Mercaptopyruvate => 3-Mercaptolactate. 3-Mercaptolactate + NAD+ <=> Mercaptopyruvate + NADH + H+ (R03104, EC 1.1.1.27). Catalysed by L-lactate dehydrogenase: Cyan7822_4413.
- Mercaptopyruvate => Pyruvate. Mercaptopyruvate + Thioredoxin <=> Hydrogen sulfide + Pyruvate + Thioredoxin disulfide (R03105, EC 2.8.1.2). Catalysed by thiosulfate/3-mercaptopyruvate sulfurtransferase: Cyan7822_3540, Cyan7822_2224.
- L-Cysteine <=> Mercaptopyruvate. L-Cysteine + 2-Oxoglutarate <=> Mercaptopyruvate + Glutamate (R00896, EC 2.6.1.1). Catalysed by aspartate aminotransferase: Cyan7822_0269.
- L-Cysteate <=> 3-Sulfopyruvate. L-Cysteate + 2-Oxoglutarate <=> 3-Sulfopyruvate + L-Glutamate (R02433, EC 2.6.1.1). Catalysed by aspartate aminotransferase: Cyan7822_0269.
- 3-Phosphonooxypyruvate <=> 3-Phospho-D-glycerate. 3-Phospho-D-glycerate + NAD+ <=> 3-Phosphonooxypyruvate + NADH + H+ (R01513, EC 1.1.1.95). Catalysed by D-3-phosphoglycerate dehydrogenase / 2-oxoglutarate reductase: Cyan7822_2869.
- O-Phospho-L-serine => L-Cysteine. O-Phospho-L-serine + Hydrogen sulfide <=> L-Cysteine + Orthophosphate (R07274, EC 2.5.1.47). Catalysed by cysteine synthase: Cyan7822_5337, Cyan7822_4177.
- L-Methionine S-oxide => L-Methionine. L-Methionine + Thioredoxin disulfide + H2O <=> L-Methionine S-oxide + Thioredoxin (R02025, EC 1.8.4.14). Catalysed by L-methionine (R)-S-oxide reductase: Cyan7822_3801.
- (2R)-3-Sulfolactate <=> 3-Sulfopyruvate. (2R)-3-Sulfolactate + NAD+ <=> 3-Sulfopyruvate + NADH + H+ (R07136, EC 1.1.1.37). Catalysed by malate dehydrogenase: Cyan7822_3004.

The pathway described above: Cysteine and methionine metabolism - Gloeothece verrucosa
KEGG pathway cyj00270
Class: Metabolism > Amino acid metabolism

Modules complete in this genome
- Cysteine biosynthesis, serine => cysteine (M00021)
